EMBL GEMs Saccharibacillus kuerlensis DSM 22868, a genome-scale metabolic model of Saccharibacillus kuerlensis DSM 22868: subsystems with one or two reactions
The model file names no subsystems; reactions are grouped by the subsystem or pathway that their identifiers have in BiGG, VMH, KEGG or MetaCyc, so a group may be only a fragment of its pathway.

- Crotonoyl-CoA + H+ + NADH => Butanoyl-CoA + NAD+ in the cytosol. Acyl-CoA dehydrogenase (butanoyl-CoA) (EC 1.3.99.2), encoded by WP_018977158.1.
Subsystem: Fatty Acid Degradation

- Acyl carrier protein + H2O => Apoprotein + H+ + Pantetheine 4'-phosphate in the cytosol. [acyl-carrier-protein] phosphodiesterase (EC 3.1.4.14), encoded by WP_018975642.1.
Subsystem: Vitamins & Cofactor Biosynthesis

- ATP + CoA + Propionate (n-C3:0) => AMP + Propanoyl-CoA + Diphosphate in the cytosol. Acetyl-CoA synthase (propionate) (EC 6.2.1.17), encoded by WP_018976516.1.
Subsystem: Propanoate metabolism

- DAMP + DATP <=> 2 DADP in the cytosol. Adenylate kinase (d form), encoded by WP_018978348.1.
- ATP + H+ + Sulfate => Adenosine 5'-phosphosulfate + Diphosphate in the cytosol. Sulfate adenylyltransferase (EC 2.7.7.4), encoded by WP_018978336.1.
Subsystem: Nucleotides

- 5-amino-1-(5-phospho-D-ribosyl)imidazole + ATP + CO2 + H2O => 5-amino-1-(5-phospho-D-ribosyl)imidazole-4-carboxylate + ADP + 2 H+ + Phosphate in the cytosol. Phosphoribosylaminoimidazole carboxylase  ATP dependent, encoded by WP_018978116.1 and WP_018978117.1.
Subsystem: Purine metabolism (De novo)

- ATP [cytosol] + H2O [cytosol] + L-Arginine [extracellular space] => ADP [cytosol] + L-Arginine [cytosol] + H+ [cytosol] + Phosphate [cytosol]. L-arginine transport via ABC system (EC 3.6.3.21), encoded by WP_018975470.1 and WP_018976295.1 and WP_018978782.1.
Subsystem: ATP-driven transport

- Betaine aldehyde + H2O + NAD+ => Glycine betaine + 2 H+ + NADH in the cytosol. Betaine-aldehyde dehydrogenase (EC 1.2.1.8), encoded by WP_018977005.1.
- Glycine + H+ + Lipoylprotein => CO2 + S Aminomethyldihydrolipoylprotein in the cytosol. Glycine-cleavage complex (EC 1.4.4.2), encoded by WP_018975802.1 and WP_040924953.1.
Subsystem: Glycine, serine and threonine metabolism

- Betaine aldehyde + H2O + NADP+ => Glycine betaine + 2 H+ + NADPH in the cytosol. Betaine-aldehyde dehydrogenase (EC 1.2.1.8), encoded by WP_018977005.1.
- H2O + Choline sulfate => Choline + H+ + Sulfate in the cytosol. CHOLINE-SULFATASE-RXN (EC 3.1.6.6), encoded by WP_018975272.1.
Subsystem: Alternate Carbon and Nitrogen source, Amines and Polyamines Metabolism

- Phosphate + Cellobiose <=> D-Glucose 1-phosphate + D-Glucose in the cytosol. Cellobiose phosphorylase (EC 2.4.1.20), encoded by WP_018977065.1.
Subsystem: Cellulose Metabolism

- Choline + NAD+ => Betaine aldehyde + H+ + NADH in the cytosol. Choline dehydrogenase (EC 1.1.1.1), no gene assigned.
- D-Alanine + H2O + O2 => Hydrogen peroxide + Ammonium + Pyruvate in the cytosol. D amino acid oxidase (EC 1.4.3.3), encoded by WP_018977040.1.
Subsystem: Other Amino Acid Metabolism

- Dihydroneopterin => Glycolaldehyde + 2 Amino 4 hydroxy 6 hydroxymethyl 7 8 dihydropteridine in the cytosol. Dihydroneopterin aldolase, encoded by WP_018978502.1.
- 4-Aminobenzoate + 2 Amino 4 hydroxy 6 hydroxymethyl 7 8 dihydropteridine => Dihydropteroate + H2O in the cytosol. Dihydropteroate synthase, encoded by WP_018978501.1.
Subsystem: Folate biosynthesis

- (S)-Dihydroorotate + Menaquinone 6 <=> Orotate + Menaquinol 6 in the cytosol. DHORD3 (EC 1.3.3.1), encoded by WP_026293583.1.
Subsystem: UTP/CTP de novo Synthesis

- GTP + 3 H2O => Formate + 2 H+ + Diphosphate + 2 5 Diamino 6 hydroxy 4 5 phosphoribosylamino pyrimidine in the cytosol. GTP cyclohydrolase II, encoded by WP_018977584.1.
- H+ + H2O + 2 5 Diamino 6 hydroxy 4 5 phosphoribosylamino pyrimidine => 5-Amino-6-(5'-phosphoribosylamino)uracil + Ammonium in the cytosol. Diaminohydroxyphosphoribosylaminopyrimidine deaminase, encoded by WP_026293911.1.
Subsystem: Riboflavin metabolism

- D-Fructose 1-phosphate <=> Dihydroxyacetone phosphate + D-Glyceraldehyde in the cytosol. D Fructose 1 phosphate D glyceraldehyde 3 phosphate lyase (EC 4.1.2.13), encoded by WP_018976626.1 or WP_018978860.1.
- H+ [extracellular space] + L-Rhamnose [extracellular space] => H+ [cytosol] + L-Rhamnose [cytosol]. L-rhamnose transport via proton symport, no gene assigned.
Subsystem: Fructose and mannose metabolism

- H+ + NADP+ + 2 Reduced ferredoxin <=> NADPH + 2 Oxidized ferredoxin in the cytosol. Ferredoxin---NADP+ reductase (EC 1.18.1.2), no gene assigned.
Subsystem: Photosynthesis

- 5,6,7,8-Tetrahydrofolate + S Aminomethyldihydrolipoylprotein => 5,10-Methylenetetrahydrofolate + Ammonium + Dihydrolipolprotein in the cytosol. Glycine cleavage complex (EC 2.1.2.10), encoded by WP_018975801.1.
Subsystem: One carbon pool by folate

- H+ + NADPH + Succinic semialdehyde <=> Gamma-hydroxybutyrate + NADP+ in the cytosol. Gamma-hydroxybutyrate dehydrogenase (NADPH) (EC 1.1.1.-, 1.1.1.), encoded by WP_018975180.1.
- Myo-Inositol + NAD+ => H+ + NADH + 2-Inosose in the cytosol. Inositol 2-dehydrogenase (EC 1.1.1.18), encoded by WP_018976201.1 or WP_018976636.1 or WP_018977514.1.
Subsystem: Central Metabolism

- 3 H2O + Beta-1,3/1,4-glucan (Barley, n=4, Glc beta1->3,4 Glc) => 4 D-Glucose in the cytosol. Glucan hydrolysis by beta-1,4- and beta-1,3 glucosidase, encoded by WP_018977195.1 or WP_018978107.1.
- 5 H2O + Beta-1,3/1,4-glucan (Barley, n=6, Glc beta1->3,4 Glc) => 6 D-Glucose in the cytosol. Glucan hydrolysis by beta-1,4- and beta-1,3 glucosidase, encoded by WP_018977195.1 or WP_018978107.1.
Subsystem: Glucan Metabolism

- Glycine + H2O + O2 => Glyoxylate + Hydrogen peroxide + Ammonium in the cytosol. Glycine oxidase (EC 1.4.3.19, 1.4.3.3), encoded by WP_018977040.1.
- Glyoxylate + H2O + O2 => H+ + Hydrogen peroxide + Oxalate in the cytosol. Glyoxylate dehydrogenase (EC 1.2.3.5), encoded by WP_018976812.1.
Subsystem: Glyoxylate and dicarboxylate metabolism

- Glyoxylate + H+ + NADH => Glycolate + NAD+ in the cytosol. Glycolate dehydrogenase (NAD) (EC 1.1.1.79), encoded by WP_018975180.1.
Subsystem: Glyoxylate Metabolism

- 2 Reduced glutathione + Hydrogen peroxide => Oxidized glutathione + 2 H2O in the cytosol. Glutathione peridoxase (EC 1.11.1.9), encoded by WP_018975898.1.
Subsystem: Glutathione metabolism

- NAD+ + 3-Hydroxy-2-methylpropanoate => H+ + NADH + S Methylmalonate semialdehyde in the cytosol. 3 hydroxyacyl CoA dehydrogenase, no gene assigned.
- Acetyl-CoA + 17 H+ + 6 Malonyl-CoA + 12 NADPH => 6 CO2 + 7 CoA + 5 H2O + 12 NADP+ + Tetradecanoate (n-C14:0) in the cytosol. B-ketoacyl synthetase (n-C14:0) (EC 2.3.1.41), encoded by WP_018975069.1 and WP_018975073.1.
Subsystem: Lipids

- CO2 + H2O <=> H+ + Bicarbonate in the cytosol. HCO3 equilibration reaction (EC 4.2.1.1), encoded by WP_018977615.1 (can also be spontaneous).
Subsystem: Butanoate metabolism

- Acetyl-CoA + 20 H+ + 7 Malonyl-CoA + 14 NADPH => 7 CO2 + 8 CoA + 6 H2O + Hexadecanoate (n-C16:0) + 14 NADP+ in the cytosol. B-ketoacyl synthetase (palmitate, n-C16:0) (EC 2.3.1.85), encoded by WP_018975069.1 and WP_018975073.1.
Subsystem: Fatty acid elongation

- Potassium [cytosol] + H+ [extracellular space] => H+ [cytosol] + Potassium [extracellular space]. Potassium transport out via proton antiport, encoded by WP_018976745.1 or WP_018976746.1 or WP_018976749.1 or WP_018976750.1 or WP_018977266.1 or WP_018977268.1.
Subsystem: Channel-type facilitator

- D-Lactate + Menaquinone 6 => Pyruvate + Menaquinol 6 in the cytosol. LDH D1, no gene assigned.
Subsystem: Respiratory chain

- H2O + Laminaribiose => 2 D-Glucose in the cytosol. Laminaribiase, encoded by WP_018977195.1 or WP_018978107.1.
Subsystem: Laminarine Metabolism

- CoA + NAD+ + Propanal <=> H+ + NADH + Propanoyl-CoA in the cytosol. Methylmalonate-semialdehyde dehydrogenase (propanol) (EC 1.2.1.87), encoded by WP_026293754.1.
Subsystem: 1 2 Propanediol Catabolism

- CoA + Malonate semialdehyde + NAD+ => Acetyl-CoA + CO2 + NADH in the cytosol. Methylmalonate-semialdehyde dehydrogenase (malonic semialdehyde) (EC 1.2.1.27), encoded by WP_026293754.1.
Subsystem: Inositol Metabolism

- H+ + Nicotinate + 5-Phospho-alpha-D-ribose 1-diphosphate => Nicotinate D-ribonucleotide + Diphosphate in the cytosol. NAPRTase (EC 2.4.2.11), encoded by WP_018974955.1.
Subsystem: Nicotinate and nicotinamide metabolism

- ATP + H2O => ADP + H+ + Phosphate in the cytosol. Nucleoside-triphosphatase (ATP) (EC 3.6.4.9), encoded by WP_018975552.1 or WP_018975737.1 or WP_018978493.1 or WP_083923660.1.
- ATP + H2O => ADP + H+ + Phosphate in the cytosol. ATP maintenance requirement (EC 3.6.1.15, 3.6.1.3, 3.6.1.5), spontaneous (no gene).
Subsystem: Biomass and maintenance functions

- Nitrate + Reduced thioredoxin => H2O + Nitrite + Oxidized thioredoxin in the cytosol. NTRARz, encoded by WP_018975434.1.
Subsystem: Nitrite metabolism

- H+ + Pyruvate + Lipoamide => CO2 + S-Acetyldihydrolipoamide in the cytosol. Pyruvate dehydrogenase (lipoamide) (EC 1.2.4.1), no gene assigned.
- CoA + S-Acetyldihydrolipoamide <=> Acetyl-CoA + Dihydrolipoamide in the cytosol. Pyruvate dehydrogenase (dihydrolipoamide) reversible (EC 2.3.1.12), no gene assigned.
Subsystem: Gluconeogenesis

- NAD+ + Dihydrolipoamide => H+ + NADH + Lipoamide in the cytosol. Pyruvate dehydrogenase (dihydrolipoamide dehydrogenase) reversible (EC 1.8.1.4), encoded by WP_018977663.1.
Subsystem: TCA cycle

- ATP + Diphosphate => ADP + Inorganic triphosphate in the cytosol. Polyphosphate kinase, encoded by WP_018974939.1 or WP_018978138.1.
- ATP + Phosphate => ADP + Diphosphate in the cytosol. Polyphosphate kinase, encoded by WP_018974939.1.
Subsystem: Respiration

- 399 H2O + Pullulan (n=1200 repeat units, alpha-1,4 and alph-1,6 bounds) => 400 Maltotriose in the extracellular space. Pullulane hydrolysis by alpha-1,6 pullulanase and ?, encoded by WP_018975797.1.
Subsystem: Starch metabolism

- H2O + Raffinose => D-Fructose + Melibiose in the cytosol. Raffinose hydrolyzing enzyme (EC 3.2.1.26), encoded by WP_018975424.1 or WP_018975611.1.
Subsystem: Raffinose Metabolism

- H2O + Raffinose => D-Fructose + Melibiose in the periplasm. Raffinose hydrolase (EC 3.2.1.26), encoded by WP_018975611.1.
Subsystem: Alternate Carbon source

- ATP + D-Ribulose => ADP + H+ + D-Ribulose 5-phosphate in the cytosol. RBK Dr (EC 2.7.1.16, 2.7.1.47), encoded by WP_018975281.1.
Subsystem: Pentose and glucuronate interconversions

- H+ + NADPH + Succinyl-CoA <=> CoA + NADP+ + Succinic semialdehyde in the cytosol. Succinyl-coA reductase (NADPH) (EC 1.2.1.76), encoded by WP_040925074.1.
Subsystem: Oxidoreduction of electron transfer metabolites

- DTDP-L-rhamnose + NADP+ <=> DTDP-4-dehydro-6-deoxy-L-mannose + H+ + NADPH in the cytosol. DTDP-4-dehydrorhamnose reductase (EC 1.1.1.133), encoded by WP_018977712.1.
Subsystem: Lipopolysaccharide biosynthesis

- Hydrogen peroxide + Reduced thioredoxin => 2 H2O + Oxidized thioredoxin in the cytosol. Hydrogen peroxide reductase (thioredoxin) (EC 1.11.1.16), encoded by (WP_018975434.1 and WP_018975994.1) or (WP_018976753.1 and WP_018978440.1).
Subsystem: Cofactor and Prosthetic Group Metabolism

- L-Threonine => Acetaldehyde + Glycine in the cytosol. Threonine aldolase (EC 4.1.2.5), encoded by WP_018977058.1.
Subsystem: Glycine, serine, alanine, and threonine metabolism

- H2O + Thiamin => 4-Amino-5-hydroxymethyl-2-methylpyrimidine + 4-Methyl-5-(2-hydroxyethyl)-thiazole + H+ in the cytosol. Thiaminase (EC 3.5.99.2), encoded by WP_018976038.1.
Subsystem: Thiamine metabolism

- 2-Oxoglutarate + L-Tryptophan <=> L-Glutamate + Indolepyruvate in the cytosol. Tryptophan transaminase (EC 2.6.1.27), encoded by WP_018975413.1 or WP_018975957.1 or WP_018976660.1 or WP_040925224.1.
Subsystem: Tryptophan metabolism

- H2O + UDP-N-acetyl-D-glucosamine => N-Acetyl-D-mannosamine + H+ + UDP in the cytosol. UDP-N-acetyl-D-glucosamine 2-epimerase (Hydrolysis) (EC 5.1.3.7), encoded by WP_018976795.1.
Subsystem: Aminosugar metabolism